Succinyl-CoA degradation in Candida albicans WO-1

Class: Ketone metabolism. Proteins placed by automatic annotation (unreviewed entries).

Sub-pathway: acetoacetyl-CoA from succinyl-CoA
Step 1 of 1: 3-oxoacid CoA-transferase (EC 2.8.3.5). Genes: CAWG_05820 (C4YK25)
  a 3-oxo acid + succinyl-CoA = a 3-oxoacyl-CoA + succinate [RHEA:24564]
